One subsystem of ecModel (Yeast-Species-GEMs, ec_Saccharomyces_cerevisiae_GEM), a genome-scale metabolic model of Saccharomyces cerevisiae S288C: 10 reactions and 2 genes.

reaction | equation | compartment | EC | gene rule | PMID
fatty acyl-CoA transport via ABC system (C12:0) | ATP [cytoplasm] + H2O [cytoplasm] + lauroyl-CoA [cytoplasm] → ADP [cytoplasm] + H+ [cytoplasm] + lauroyl-CoA [peroxisome] + phosphate [cytoplasm] | several | - | PXA2 and PXA1 | -
fatty acyl-CoA transport via ABC system (C14:0) | ATP [cytoplasm] + H2O [cytoplasm] + myristoyl-CoA [cytoplasm] → ADP [cytoplasm] + H+ [cytoplasm] + myristoyl-CoA [peroxisome] + phosphate [cytoplasm] | several | - | PXA2 and PXA1 | -
fatty acyl-CoA transport via ABC system (C16:0) | ATP [cytoplasm] + H2O [cytoplasm] + palmitoyl-CoA [cytoplasm] → ADP [cytoplasm] + H+ [cytoplasm] + palmitoyl-CoA [peroxisome] + phosphate [cytoplasm] | several | - | PXA2 and PXA1 | -
fatty acyl-CoA transport via ABC system (C16:1) | ATP [cytoplasm] + H2O [cytoplasm] + palmitoleoyl-CoA(4-) [cytoplasm] → ADP [cytoplasm] + H+ [cytoplasm] + phosphate [cytoplasm] + palmitoleoyl-CoA(4-) [peroxisome] | several | - | PXA2 and PXA1 | -
fatty acyl-CoA transport via ABC system (C18:0) | ATP [cytoplasm] + H2O [cytoplasm] + stearoyl-CoA [cytoplasm] → ADP [cytoplasm] + H+ [cytoplasm] + phosphate [cytoplasm] + stearoyl-CoA [peroxisome] | several | - | PXA2 and PXA1 | -
fatty acyl-CoA transport via ABC system (C18:1) | ATP [cytoplasm] + H2O [cytoplasm] + oleoyl-CoA [cytoplasm] → ADP [cytoplasm] + H+ [cytoplasm] + oleoyl-CoA [peroxisome] + phosphate [cytoplasm] | several | - | PXA2 and PXA1 | -
fatty acyl-CoA transport via ABC system (C20:0) | ATP [cytoplasm] + H2O [cytoplasm] + icosanoyl-CoA [cytoplasm] → ADP [cytoplasm] + H+ [cytoplasm] + phosphate [cytoplasm] + icosanoyl-CoA [peroxisome] | several | - | PXA2 and PXA1 | -
fatty acyl-CoA transport via ABC system (C22:0) | ATP [cytoplasm] + H2O [cytoplasm] + docosanoyl-CoA [cytoplasm] → ADP [cytoplasm] + H+ [cytoplasm] + phosphate [cytoplasm] + docosanoyl-CoA [peroxisome] | several | - | PXA2 and PXA1 | -
fatty acyl-CoA transport via ABC system (C24:0) | ATP [cytoplasm] + H2O [cytoplasm] + tetracosanoyl-CoA [cytoplasm] → ADP [cytoplasm] + H+ [cytoplasm] + phosphate [cytoplasm] + tetracosanoyl-CoA [peroxisome] | several | - | PXA2 and PXA1 | -
fatty acyl-CoA transport via ABC system (C26:0) | ATP [cytoplasm] + H2O [cytoplasm] + hexacosanoyl-CoA [cytoplasm] → ADP [cytoplasm] + H+ [cytoplasm] + hexacosanoyl-CoA [peroxisome] + phosphate [cytoplasm] | several | - | PXA2 and PXA1 | -

Subsystem: ABC transporters